Organism: Photobacterium aphoticum. Proteins placed by automatic annotation (unreviewed entries).

Sub-pathway: ADP-L-glycero-beta-D-manno-heptose from D-glycero-beta-D-manno-heptose 7-phosphate
Step 3 of 4: D-glycero-beta-D-manno-heptose 1-phosphate adenylyltransferase (EC 2.7.7.70); D-glycero-beta-D-manno-heptose-7-phosphate kinase (EC 2.7.1.167). Genes: hldE (ABT58_22185, A0A0J1JAI0)
  D-glycero-beta-D-manno-heptose 1-phosphate + ATP + H(+) = ADP-D-glycero-beta-D-manno-heptose + diphosphate [RHEA:27465]
  D-glycero-beta-D-manno-heptose 7-phosphate + ATP = D-glycero-beta-D-manno-heptose 1,7-bisphosphate + ADP + H(+) [RHEA:27473]
Step 4 of 4: ADP-glyceromanno-heptose 6-epimerase (EC 5.1.3.20). Genes: hldD (ABT58_16425, A0A0J1GJ01)
  ADP-D-glycero-beta-D-manno-heptose = ADP-L-glycero-beta-D-manno-heptose [RHEA:17577]

Pathway: ADP-L-glycero-beta-D-manno-heptose biosynthesis (nucleotide-sugar biosynthesis) in Photobacterium aphoticum.
